Pentose phosphate pathway in Kurthia senegalensis JC8E
Subsystem of AGORA2 Kurthia senegalensis JC8E, a genome-scale metabolic model of Kurthia senegalensis JC8E, version 2.01. It holds 17 reactions and 16 genes.
Reactions are grouped by the subsystem they have in other AGORA2 strains.

- ATP + 2-deoxy-D-ribose => 2-deoxy-D-ribose 5-phosphate(2-) + ADP + H+ in the cytoplasm. Deoxyribokinase (EC 2.7.1.15), encoded by KSHG_RS05225 or KSHG_RS11220 or KSHG_RS09440. Rhea 30874; KEGG R02750; MetaNetX MNXR97781.
- 2-deoxy-D-ribose 5-phosphate(2-) <=> Acetaldehyde + Glyceraldehyde 3-phosphate in the cytoplasm. 2-Deoxy-D-ribose-5-phosphate acetaldehyde-lyase (EC 4.1.2.4), encoded by KSHG_RS06020 or KSHG_RS09425. MetaNetX MNXR50871.
- Glyceraldehyde 3-phosphate + Sedoheptulose 7-phosphate <=> D-Erythrose 4-phosphate + D-Fructose 6-phosphate in the cytoplasm. Transaldolase (EC 2.2.1.2), encoded by KSHG_RS04570. KEGG R01827; MetaNetX MNXR104715.
- Sedoheptulose 1,7-bisphosphate <=> Dihydroxyacetone phosphate + D-Erythrose 4-phosphate in the cytoplasm. Sedoheptulose 1,7-bisphosphate D-glyceraldehyde-3-phosphate-lyase (EC 4.1.2.13), encoded by KSHG_RS04575. MetaNetX MNXR2186.
- D-Erythrose 4-phosphate + D-xylulose 5-phosphate(2-) <=> D-Fructose 6-phosphate + Glyceraldehyde 3-phosphate in the cytoplasm. Transketolase (EC 2.2.1.1), encoded by KSHG_RS02315. KEGG R01830; MetaNetX MNXR104869.
- alpha-D-Ribose 5-phosphate + D-xylulose 5-phosphate(2-) <=> Glyceraldehyde 3-phosphate + Sedoheptulose 7-phosphate in the cytoplasm. Transketolase (EC 2.2.1.1), encoded by KSHG_RS02315. MetaNetX MNXR104868.
- ATP + Sedoheptulose 7-phosphate => ADP + H+ + Sedoheptulose 1,7-bisphosphate in the cytoplasm. ATPSedoheptulose 7-phosphate 1-phosphotransferase (EC 2.7.1.11), encoded by KSHG_RS06925. MetaNetX MNXR4174.
- 2-Deoxy-D-ribose 1-phosphate <=> 2-deoxy-D-ribose 5-phosphate(2-) in the cytoplasm. 2-Deoxy-D-Ribose 1-Phosphate 1, 5-Phosphomutase Ec:5.4.2.7, encoded by KSHG_RS02285. MetaNetX MNXR4396.
- ATP + D-gluconate => 6-Phospho-D-gluconate + ADP + H+ in the cytoplasm. gluconokinase (EC 2.7.1.12), encoded by KSHG_RS07730. Rhea 19436; KEGG R01737; MetaNetX MNXR100390.
- 6-Phospho-D-gluconate + NADP+ => CO2 + NADPH + D-ribulose 5-phosphate(2-) in the cytoplasm. Phosphogluconate Dehydrogenase (EC 1.1.1.351, 1.1.1.44), encoded by KSHG_RS07735. Rhea 10119; KEGG R01528; MetaNetX MNXR100389.
- D-ribulose 5-phosphate(2-) <=> D-xylulose 5-phosphate(2-) in the cytoplasm. Ribulose 5-Phosphate 3-Epimerase (EC 5.1.3.1), encoded by KSHG_RS03045. KEGG R01529; MetaNetX MNXR104083.
- alpha-D-Ribose 5-phosphate <=> D-ribulose 5-phosphate(2-) in the cytoplasm. Ribose-5-Phosphate Isomerase (EC 5.3.1.6), encoded by KSHG_RS04510. MetaNetX MNXR104084.
- 6-Phospho-D-gluconate + NAD+ => CO2 + NADH + D-ribulose 5-phosphate(2-) in the cytoplasm. phosphogluconate dehydrogenase, NAD-dependent, encoded by KSHG_RS07735. MetaNetX MNXR22552.
- alpha-D-Ribose 1-phosphate <=> alpha-D-Ribose 5-phosphate in the cytoplasm. Phosphopentomutase (EC 5.4.2.-, 5.4.2.2, 5.4.2.7), encoded by KSHG_RS02285. MetaNetX MNXR103115.
- ATP + alpha-D-Ribose 5-phosphate <=> AMP + H+ + 5-Phospho-alpha-D-ribose 1-diphosphate in the cytoplasm. Phosphoribosylpyrophosphate Synthetase (EC 2.7.6.1), encoded by KSHG_RS15125. MetaNetX MNXR103215.
- ATP + D-ribose => ADP + H+ + alpha-D-Ribose 5-phosphate in the cytoplasm. Ribokinase (EC 2.7.1.15), encoded by KSHG_RS11220 or KSHG_RS05225 or KSHG_RS09440. MetaNetX MNXR103431.
- NAD+ + xylitol <=> H+ + NADH + D-xylulose in the cytoplasm. Xylitol Dehydrogenase (D-Xyulose-Forming) (EC 1.1.1.9), encoded by KSHG_RS04335. MetaNetX MNXR84426.

Genes: KSHG_RS05225, KSHG_RS11220, KSHG_RS09440, KSHG_RS06020, KSHG_RS09425, KSHG_RS04575, KSHG_RS07735, KSHG_RS07730, KSHG_RS06925, KSHG_RS02285, KSHG_RS15125, KSHG_RS03045, KSHG_RS04510, KSHG_RS04570, KSHG_RS02315, KSHG_RS04335